Nitrate reduction (assimilation) in Catellatospora coxensis

Class: Nitrogen metabolism. Proteins placed by automatic annotation (unreviewed entries).

Member: assimilatory sulfite reductase (ferredoxin) (EC 1.8.7.1). Genes: nasB (Cco03nite_24840, A0A8J3KYJ9)
  hydrogen sulfide + 6 oxidized [2Fe-2S]-[ferredoxin] + 3 H2O = sulfite + 6 reduced [2Fe-2S]-[ferredoxin] + 7 H(+) [RHEA:23132]
